Murein Recycling in Stenotrophomonas daejeonensis JCM 16244
Subsystem of EMBL GEMs Stenotrophomonas daejeonensis JCM 16244, a genome-scale metabolic model of Stenotrophomonas daejeonensis JCM 16244. It holds 24 reactions and 16 genes.
The model file names no subsystems; reactions are grouped by the subsystem or pathway that their identifiers have in BiGG, VMH, KEGG or MetaCyc, so a group may be only a fragment of its pathway.

1. Murein D,D-endopeptidase (murein4px4px4p) (periplasm)
   H2O + Three disacharide linked murein units (tetrapeptide crosslinked tetrapeptide (A2pm->D-ala) & tetrapeptide corsslinked tetrapeptide (A2pm->D-ala)) (middle of chain) -> Three disacharide linked murein units (tetrapeptide crosslinked tetrapeptide (A2pm->D-ala), one uncrosslinked tetrapaptide) (middle of chain)  (periplasm)

2. Murein lytic transglycosylase (murein4px4p4p) (periplasm)
   Three disacharide linked murein units (tetrapeptide crosslinked tetrapeptide (A2pm->D-ala), one uncrosslinked tetrapaptide) (middle of chain) -> N-Acetyl-D-glucosamine(anhydrous)N-Acetylmuramyl-tetrapeptide + Two disacharide linked murein units, tetrapeptide corsslinked tetrapeptide (A2pm->D-ala) (middle of chain)  (periplasm)
   Genes: WP_057639774.1 or WP_057640572.1 or WP_057640621.1 or WP_057641141.1

3. GlcNAc-anhMurNAc tetrapeptide transport in via proton symport (periplasm)
   N-Acetyl-D-glucosamine(anhydrous)N-Acetylmuramyl-tetrapeptide [periplasm] + H+ [periplasm] -> N-Acetyl-D-glucosamine(anhydrous)N-Acetylmuramyl-tetrapeptide [cytosol] + H+ [cytosol]
   Genes: WP_057639488.1

4. N-Acetyl-D-glucosamine(anhydrous)N-Acetylmuramyl-tetrapeptide amidase
   N-Acetyl-D-glucosamine(anhydrous)N-Acetylmuramyl-tetrapeptide + H2O -> L-alanine-D-glutamate-meso-2,6-diaminoheptanedioate-D-alanine + N-Acetyl-D-glucosamine(anhydrous)N-Acetylmuramic acid  (cytosol)
   Genes: WP_083489993.1

5. UDP-N-acetylmuramate:L-alanyl-gamma-D-glutamyl-meso-diaminopimelate-D-alanine ligase
   L-alanine-D-glutamate-meso-2,6-diaminoheptanedioate-D-alanine + ATP + UDP-N-acetylmuramate -> ADP + H+ + Phosphate + UDP-N-acetylmuramoyl-L-alanyl-D-gamma-glutamyl-meso-2,6-diaminopimelate-D-alanine  (cytosol)
   Genes: WP_057639280.1

6. UDP-N-acetylmuramoyl-L-alanyl-D-gamma-glutamyl-meso-2,6-diaminopimelate-D-alanine L,D-carboxypeptidase
   H2O + UDP-N-acetylmuramoyl-L-alanyl-D-gamma-glutamyl-meso-2,6-diaminopimelate-D-alanine -> D-Alanine + UDP-N-acetylmuramoyl-L-alanyl-D-gamma-glutamyl-meso-2,6-diaminopimelate  (cytosol)

7. N-Acetyl-D-glucosamine(anhydrous)N-Acetylmuramyl beta -1,4-N-acetylglucosaminidase
   N-Acetyl-D-glucosamine(anhydrous)N-Acetylmuramic acid + H2O -> N-Acetyl-D-glucosamine + 1,6-anhydrous-N-Acetylmuramate  (cytosol)
   Genes: WP_057641409.1

8. N-acetylglucosamine kinase, EC 2.7.1.59
   N-Acetyl-D-glucosamine + ATP -> N-Acetyl-D-glucosamine 6-phosphate + ADP + H+  (cytosol)

9. 1,6-anhydrous-N-Acetylmuramate kinase
   1,6-anhydrous-N-Acetylmuramate + ATP + H2O -> N-acetylmuramate 6-phosphate + ADP + H+  (cytosol)
   Genes: WP_057639486.1

10. N-Acetyl-D-glucosamine(anhydrous)N-Acetylmuramyl-tetrapeptide beta -1,4-N-acetylglucosaminidase
   N-Acetyl-D-glucosamine(anhydrous)N-Acetylmuramyl-tetrapeptide + H2O -> N-Acetyl-D-glucosamine + 1,6-anhydrous-N-Acetylmuramyl-tetrapeptide  (cytosol)
   Genes: WP_057641409.1

11. Anhydrous-N-Acetylmuramyl-tetrapeptide amidase
   1,6-anhydrous-N-Acetylmuramyl-tetrapeptide + H2O -> L-alanine-D-glutamate-meso-2,6-diaminoheptanedioate-D-alanine + 1,6-anhydrous-N-Acetylmuramate  (cytosol)
   Genes: WP_083489993.1

12. Murein D,D-endopeptidase (murein4px4p) (periplasm)
   H2O + Two disacharide linked murein units, tetrapeptide corsslinked tetrapeptide (A2pm->D-ala) (middle of chain) -> Two linked disacharide tetrapeptide murein units (uncrosslinked, middle of chain)  (periplasm)

13. Murein lytic transglycosylase (murein4p4p) (periplasm)
   Two linked disacharide tetrapeptide murein units (uncrosslinked, middle of chain) -> 2 N-Acetyl-D-glucosamine(anhydrous)N-Acetylmuramyl-tetrapeptide  (periplasm)
   Genes: WP_057639774.1 or WP_057640572.1 or WP_057640621.1 or WP_057641141.1

14. Murein L,D-endopeptidase (murein5px3p) (periplasm)
   H2O + Two disacharide linked murein units, pentapeptide corsslinked tripeptide (A2pm->A2pm) (middle of chain) -> Two linked disacharide pentapeptide and tripeptide murein units (uncrosslinked, middle of chain)  (periplasm)
   Genes: WP_057639485.1 or WP_057640197.1 or WP_057640661.1 or WP_057641673.1 or WP_057641789.1 or WP_057642046.1

15. Murein lytic transglycosylase (murein4p3p) (periplasm)
   Two linked disacharide tetrapeptide and tripeptide murein units (uncrosslinked, middle of chain) -> N-Acetyl-D-glucosamine(anhydrous)N-Acetylmuramyl-tripeptide + N-Acetyl-D-glucosamine(anhydrous)N-Acetylmuramyl-tetrapeptide  (periplasm)
   Genes: WP_057639774.1 or WP_057640572.1 or WP_057640621.1 or WP_057641141.1

16. N-Acetyl-D-glucosamine(anhydrous)N-Acetylmuramyl-tripeptide amidase (periplasm)
   N-Acetyl-D-glucosamine(anhydrous)N-Acetylmuramyl-tripeptide + H2O -> L-alanine-D-glutamate-meso-2,6-diaminoheptanedioate + N-Acetyl-D-glucosamine(anhydrous)N-Acetylmuramic acid  (periplasm)
   Genes: WP_057641910.1

17. Tripeptide (LalaDgluMdap) transport via ABC system (periplasm)
   ATP [cytosol] + H2O [cytosol] + L-alanine-D-glutamate-meso-2,6-diaminoheptanedioate [periplasm] -> L-alanine-D-glutamate-meso-2,6-diaminoheptanedioate [cytosol] + ADP [cytosol] + H+ [cytosol] + Phosphate [cytosol]

18. UDP-N-acetylmuramate:L-alanyl-gamma-D-glutamyl-meso-diaminopimelate ligase
   L-alanine-D-glutamate-meso-2,6-diaminoheptanedioate + ATP + UDP-N-acetylmuramate -> ADP + H+ + Phosphate + UDP-N-acetylmuramoyl-L-alanyl-D-gamma-glutamyl-meso-2,6-diaminopimelate  (cytosol)
   Genes: WP_057639280.1

19. GlcNAc-anhMurNAc transport in via proton symport (periplasm)
   N-Acetyl-D-glucosamine(anhydrous)N-Acetylmuramic acid [periplasm] + H+ [periplasm] -> N-Acetyl-D-glucosamine(anhydrous)N-Acetylmuramic acid [cytosol] + H+ [cytosol]
   Genes: WP_057639488.1

20. GlcNAc-anhMurNAc tripeptide transport in via proton symport (periplasm)
   N-Acetyl-D-glucosamine(anhydrous)N-Acetylmuramyl-tripeptide [periplasm] + H+ [periplasm] -> N-Acetyl-D-glucosamine(anhydrous)N-Acetylmuramyl-tripeptide [cytosol] + H+ [cytosol]
   Genes: WP_057639488.1

21. N-Acetyl-D-glucosamine(anhydrous)N-Acetylmuramyl-tripeptide amidase
   N-Acetyl-D-glucosamine(anhydrous)N-Acetylmuramyl-tripeptide + H2O -> L-alanine-D-glutamate-meso-2,6-diaminoheptanedioate + N-Acetyl-D-glucosamine(anhydrous)N-Acetylmuramic acid  (cytosol)
   Genes: WP_083489993.1

22. N-Acetyl-D-glucosamine(anhydrous)N-Acetylmuramyl-tripeptide beta -1,4-N-acetylglucosaminidase
   N-Acetyl-D-glucosamine(anhydrous)N-Acetylmuramyl-tripeptide + H2O -> N-Acetyl-D-glucosamine + 1,6-anhydrous-N-Acetylmuramyl-tripeptide  (cytosol)
   Genes: WP_057641409.1

23. Anhydrous-N-Acetylmuramyl-tripeptide amidase
   1,6-anhydrous-N-Acetylmuramyl-tripeptide + H2O -> L-alanine-D-glutamate-meso-2,6-diaminoheptanedioate + 1,6-anhydrous-N-Acetylmuramate  (cytosol)
   Genes: WP_083489993.1

24. Murein lytic transglycosylase (murein3p3p) (periplasm)
   Two linked disacharide tripeptide murein units (uncrosslinked, middle of chain) -> 2 N-Acetyl-D-glucosamine(anhydrous)N-Acetylmuramyl-tripeptide  (periplasm)
   Genes: WP_057639774.1 or WP_057640572.1 or WP_057640621.1 or WP_057641141.1